FMN biosynthesis in Fusarium poae

Class: Cofactor biosynthesis. Proteins placed by automatic annotation (unreviewed entries).

Sub-pathway: FMN from riboflavin (ATP route)
Step 1 of 1: riboflavin kinase (EC 2.7.1.26). Genes: FPOA_09435 (A0A1B8AB56), FPOA_04295 (A0A1B8ATE3)
  riboflavin + ATP = FMN + ADP + H(+) [RHEA:14357]
